Path2Models BMID000000141104: Various types of N-glycan biosynthesis
Organism: Sorghum bicolor
15 reactions and 23 genes.
The model assigns no subsystems; reactions are grouped by the KEGG pathway of their KEGG reaction, so a group may be only a fragment of its pathway. Arrows are two-way because the pipeline did not curate directions.

1. MNXR59986_i, EC 2.4.1.143
   UDP + MNXM4136 ⇌ UDP-N-acetyl-alpha-D-glucosamine(2-) + MNXM7900  (intracellular)
   Genes: SORBI_04g036090

2. R05984_c, EC 3.2.1.114
   2 H2O + MNXM9313 ⇌ 2 D-mannopyranose + MNXM7900  (intracellular)
   Genes: SORBI_10g008770

3. R05982_c, EC 3.2.1.113
   4 H2O + MNXM6479 ⇌ 4 D-mannopyranose + MNXM9328  (intracellular)
   Genes: SORBI_06g027810 or SORBI_09g006500

4. R05983_c, EC 2.4.1.101
   UDP + MNXM9313 ⇌ UDP-N-acetyl-alpha-D-glucosamine(2-) + MNXM9328  (intracellular)
   Genes: SORBI_08g003660

5. UDP-N-acetyl-D-glucosamine:N-acetyl-D-glucosaminyl diphosphodolichol N-acetyl-D-glucosaminyltransferase, EC 2.4.1.141
   H(+) + UDP + N,N'-Diacetylchitobiosyldiphosphodolichol ⇌ UDP-N-acetyl-alpha-D-glucosamine(2-) + N-Acetyl-D-glucosaminyldiphosphodolichol  (intracellular)
   Genes: SORBI_08g001790 or SORBI_08g004690 or SORBI_04g017490 or SORBI_08g016480

6. alpha 1,2-mannosyloligosaccharide alpha-D-mannohydrolase, EC 3.2.1.113
   H2O + MNXM6479 ⇌ D-mannopyranose + MNXM7899  (intracellular)
   Genes: SORBI_06g027810 or SORBI_09g006500

7. R05976_c, EC 2.4.99.18
   Dolichyl diphosphate + MNXM9288 ⇌ Protein asparagine + MNXM9308  (intracellular)
   Genes: SORBI_03g034385 or SORBI_06g032800 or SORBI_09g025920 or SORBI_01g016570 or SORBI_01g048520 or SORBI_02g006330 or SORBI_03g043460 or SORBI_10g001000

8. MNXR36298_i, EC 2.4.1.260
   Dolichyl phosphate + MNXM9273 ⇌ Dolichyl phosphate D-mannose + MNXM9265  (intracellular)
   Genes: SORBI_06g024210

9. R06258_c, EC 2.4.1.258
   Dolichyl phosphate + MNXM9262 ⇌ Dolichyl phosphate D-mannose + (alpha-D-Mannosyl)4-beta-D-mannosyl-diacetylchitobiosyldiphosphodolichol  (intracellular)
   Genes: SORBI_03g004440

10. R06261_c, EC 2.4.1.261
   Dolichyl phosphate D-mannose + MNXM9273 ⇌ (alpha-D-Mannosyl)8-beta-D-mannosyl-diacetylchitobiosyldiphosphodolichol + Dolichyl phosphate  (intracellular)
   Genes: SORBI_03g002210

11. glycosyl transferase family 1 protein, EC 2.4.1.131
   GDP-alpha-D-mannose + MNXM9326 ⇌ GDP(2-) + (alpha-D-Mannosyl)4-beta-D-mannosyl-diacetylchitobiosyldiphosphodolichol  (intracellular)
   Genes: SORBI_08g019540

12. GDPmannose:glycolipid 1,3-alpha-D-mannosyltransferase, EC 2.4.1.132
   GDP(2-) + alpha-D-Mannosyl-beta-D-mannosyl-diacetylchitobiosyldiphosphodolichol ⇌ beta-D-Mannosyldiacetylchitobiosyldiphosphodolichol + GDP-alpha-D-mannose  (intracellular)
   Genes: SORBI_06g026860

13. GDPmannose:chitobiosyldiphosphodolichol beta-D-mannosyltransferase, EC 2.4.1.142
   GDP(2-) + beta-D-Mannosyldiacetylchitobiosyldiphosphodolichol ⇌ N,N'-Diacetylchitobiosyldiphosphodolichol + GDP-alpha-D-mannose  (intracellular)
   Genes: SORBI_01g045200

14. GDP-mannose:glycolipid 1,2-alpha-D-mannosyltransferase, EC 2.4.1.131
   GDP-alpha-D-mannose + MNXM9296 ⇌ GDP(2-) + MNXM9326  (intracellular)
   Genes: SORBI_08g019540

15. GDP-D-mannose:D-Man-alpha-(1->3)-D-Man-beta-(1->4)-D-GlcNAc-beta-(1->4)-D-GlcNAc-diphosphodolichol alpha-6-mannosyltransferase, EC 2.4.1.257
   GDP(2-) + MNXM9296 ⇌ alpha-D-Mannosyl-beta-D-mannosyl-diacetylchitobiosyldiphosphodolichol + GDP-alpha-D-mannose  (intracellular)
   Genes: SORBI_06g026860

Genes: SORBI_08g001790, SORBI_08g004690, SORBI_04g017490, SORBI_08g016480, SORBI_06g024210, SORBI_03g004440, SORBI_04g036090, SORBI_10g008770, SORBI_06g027810, SORBI_09g006500, SORBI_08g019540, SORBI_03g034385, SORBI_06g032800, SORBI_09g025920, SORBI_01g016570, SORBI_01g048520, SORBI_02g006330, SORBI_03g043460, SORBI_10g001000, SORBI_06g026860, SORBI_01g045200, SORBI_03g002210, SORBI_08g003660